One subsystem of EMBL GEMs Pelosinus fermentans JBW45, a genome-scale metabolic model of Pelosinus fermentans JBW45: 14 reactions and 26 genes.
The model file names no subsystems; reactions are grouped by the subsystem or pathway that their identifiers have in BiGG, VMH, KEGG or MetaCyc, so a group may be only a fragment of its pathway.

1. Aspartate kinase, EC 2.7.2.4
   L-Aspartate + ATP ⇌ 4-Phospho-L-aspartate + ADP  (cytosol)
   Genes: WP_007955988.1 or WP_007956430.1

2. Aspartate-semialdehyde dehydrogenase, EC 1.2.1.11
   L-Aspartate 4-semialdehyde + NADP+ + Phosphate ⇌ 4-Phospho-L-aspartate + H+ + NADPH  (cytosol)
   Genes: WP_007956427.1

3. L-allo-threonine dehydrogenase, EC 1.1.1.381
   L-Allo-threonine + NADP+ ⇌ L-2-Amino-3-oxobutanoate + H+ + NADPH  (cytosol)
   Genes: WP_007955982.1

4. Homoserine dehydrogenase (NADPH), EC 1.1.1.3
   L-Homoserine + NADP+ ⇌ L-Aspartate 4-semialdehyde + H+ + NADPH  (cytosol)
   Genes: WP_007953370.1

5. Dihydrodipicolinate synthase
   L-Aspartate 4-semialdehyde + Pyruvate → 2,3-Dihydrodipicolinate + H+ + 2 H2O  (cytosol)
   Genes: WP_007953942.1 or WP_007955163.1 or WP_007959295.1 or WP_007959347.1 or WP_007960145.1 or WP_071882486.1

6. Dihydrodipicolinate reductase (NADPH), EC 1.3.1.26
   2,3-Dihydrodipicolinate + H+ + NADPH → NADP+ + 2,3,4,5-Tetrahydrodipicolinate  (cytosol)
   Genes: WP_007954925.1 or WP_007956425.1 or WP_082076205.1

7. Tetrahydrodipicolinate succinylase, EC 2.3.1.117
   H2O + Succinyl-CoA + 2,3,4,5-Tetrahydrodipicolinate → CoA + N-Succinyl-2-L-amino-6-oxoheptanedioate  (cytosol)

8. Succinyldiaminopimelate transaminase, EC 2.6.1.17
   2-Oxoglutarate + N-Succinyl-LL-2,6-diaminoheptanedioate ⇌ L-Glutamate + N-Succinyl-2-L-amino-6-oxoheptanedioate  (cytosol)
   Genes: WP_007955666.1 or WP_007955970.1

9. Homoserine kinase, EC 2.7.1.39
   ATP + L-Homoserine → ADP + H+ + O-Phospho-L-homoserine  (cytosol)
   Genes: WP_007953369.1

10. Threonine synthase, EC 4.2.3.1
   H2O + O-Phospho-L-homoserine → Phosphate + L-Threonine  (cytosol)
   Genes: WP_007954267.1 or WP_007956293.1

11. Succinyl-diaminopimelate desuccinylase, EC 3.5.1.18
   H2O + N-Succinyl-LL-2,6-diaminoheptanedioate → LL-2,6-Diaminoheptanedioate + Succinate  (cytosol)
   Genes: WP_007952589.1 or WP_007961088.1 or WP_036681835.1

12. Diaminopimelate epimerase, EC 5.1.1.7
   LL-2,6-Diaminoheptanedioate ⇌ Meso-2,6-Diaminoheptanedioate  (cytosol)
   Genes: WP_007953052.1

13. Diaminopimelate decarboxylase, EC 4.1.1.20
   Meso-2,6-Diaminoheptanedioate + H+ → CO2 + L-Lysine  (cytosol)
   Genes: WP_007955963.1 or WP_007957021.1

14. Lysine decarboxylase, EC 4.1.1.18
   H+ + L-Lysine → 1,5-Diaminopentane + CO2  (cytosol)
   Genes: WP_007958741.1

Subsystem: Threonine and Lysine Metabolism